Organism: Populus trichocarpa
Source: PlantGSEA

Genes (3):
- Potri.001G265600
- Potri.001G265400
- Potri.009G060500

Gene set: KEGG_CAROTENOID_CLEAVAGE_DIOXYGENASE
carotenoid cleavage dioxygenase
